Pathway: Sphingolipid metabolism - Erythrobacter sp. THAF29
KEGG pathway erf00600
Organism: Erythrobacter sp. THAF29 (Prokaryotes > Bacteria > Alphaproteobacteria > Erythrobacter)
Derived from the reference map by orthology, which does not show that the pathway is active here.
Class: Metabolism > Lipid metabolism

## Reactions
- Palmitoyl-CoA => 3-Dehydrosphinganine. Palmitoyl-CoA + L-Serine <=> 3-Dehydrosphinganine + CoA + CO2 (R01281, EC 2.3.1.50). Catalysed by serine palmitoyltransferase: bioF (FIU90_01140).
- 3-Dehydrosphinganine => Oxidized ceramide. 3-Dehydrosphinganine + Acyl-CoA <=> Oxidized ceramide + CoA (R13552, EC 2.3.1.-). Catalysed by bacterial ceramide synthase: FIU90_15200.
- Oxidized ceramide <=> Dihydroceramide (R13564, EC 1.-.-.-). Catalysed by ceramide reductase: FIU90_05980.
- Digalactosylceramide => Galactosylceramide. Digalactosylceramide + H2O <=> Galactosylceramide + D-Galactose (R04019, EC 3.2.1.22). Catalysed by alpha-galactosidase: rafA (FIU90_13445).
- alpha-D-Galactosyl-(1->4)-beta-D-galactosyl-(1->4)-beta-D-glucosyl-(1<->1)-ceramide => Lactosylceramide. alpha-D-Galactosyl-(1->4)-beta-D-galactosyl-(1->4)-beta-D-glucosyl-(1<->1)-ceramide + H2O <=> D-Galactose + Lactosylceramide (R03618, EC 3.2.1.22). Catalysed by alpha-galactosidase: rafA.
